Organism: Candidatus Enterovibrio altilux. Proteins placed by automatic annotation (unreviewed entries).

Sub-pathway: L-glutamate and succinate from L-arginine
Step 5 of 5: succinylglutamate desuccinylase (EC 3.5.1.96). Genes: astE (BTN50_0242, A0A291B6Z4)
  N-succinyl-L-glutamate + H2O = L-glutamate + succinate [RHEA:15169]

Pathway: L-arginine degradation via AST pathway (amino-acid degradation) in Candidatus Enterovibrio altilux.
